# RNA processing > pre-mRNA splicing > spliceosome assembly and disassembly

Organism: Oropetium thomaeum
Source: MapMan bin assignment (PLAZA 5.0)

RNA processing > pre-mRNA splicing > spliceosome assembly and disassembly > RNA helicase activities (9):
Ot_Chr1_g25729, Ot_Chr2_gn32550, Ot_Chr3_g12544, Ot_Chr4_g00495, Ot_Chr4_g08047, Ot_Chr5_g04075, Ot_Chr5_g05205, Ot_Chr7_g13427, Ot_Chr9_g23173

RNA processing > pre-mRNA splicing > spliceosome assembly and disassembly > Intron-Lariat Spliceosome (ILS) complex (5):
Ot_Chr10_g18221 Ot_Chr3_g12708 Ot_Chr4_g01137 Ot_Chr4_g23567 Ot_Chr6_g12096

Identifier: 16.2.7
Parent bin: RNA processing > pre-mRNA splicing
Child terms with annotated genes: RNA processing > pre-mRNA splicing > spliceosome assembly and disassembly > RNA helicase activities (9); RNA processing > pre-mRNA splicing > spliceosome assembly and disassembly > Intron-Lariat Spliceosome (ILS) complex (5)
